A KEGG organism pathway
Organism: Chryseobacterium arthrosphaerae (Prokaryotes > Bacteria > Bacteroidota > Chryseobacterium)
Genes are placed on KEGG's reference pathway by orthology. The organism may not use every step.

[Reaction sequence 1]
1. L-Glutamate => L-Glutamyl-tRNA(Glu). tRNA(Glu) + L-Glutamate + ATP <=> L-Glutamyl-tRNA(Glu) + Diphosphate + AMP (R05578, EC 6.1.1.17). Catalysed by glutamyl-tRNA synthetase: gltX (EGY05_19525).
2. L-Glutamyl-tRNA(Glu) => (S)-4-Amino-5-oxopentanoate. L-Glutamyl-tRNA(Glu) + NADPH + H+ <=> (S)-4-Amino-5-oxopentanoate + tRNA(Glu) + NADP+ (R04109, EC 1.2.1.70). Catalysed by glutamyl-tRNA reductase: hemA (EGY05_22830).
3. (S)-4-Amino-5-oxopentanoate => 5-Aminolevulinate. 5-Aminolevulinate <=> (S)-4-Amino-5-oxopentanoate (R02272, EC 5.4.3.8). Catalysed by glutamate-1-semialdehyde 2,1-aminomutase: hemL (EGY05_15615).
4. 5-Aminolevulinate => Porphobilinogen. 2 5-Aminolevulinate <=> Porphobilinogen + 2 H2O (R00036, EC 4.2.1.24). Catalysed by porphobilinogen synthase: hemB (EGY05_16265).
5. Porphobilinogen => Hydroxymethylbilane. 4 Porphobilinogen + H2O <=> Hydroxymethylbilane + 4 Ammonia (R00084, EC 2.5.1.61). Catalysed by hydroxymethylbilane synthase: EGY05_22825.
6. Hydroxymethylbilane => Uroporphyrinogen III. Hydroxymethylbilane <=> Uroporphyrinogen III + H2O (R03165, EC 4.2.1.75). Catalysed by uroporphyrinogen-III synthase: EGY05_22820, EGY05_23210.
7. Uroporphyrinogen III => Coproporphyrinogen III. Uroporphyrinogen III <=> Coproporphyrinogen III + 4 CO2 (R03197, EC 4.1.1.37). Catalysed by uroporphyrinogen decarboxylase: hemE (EGY05_22815).
8. Coproporphyrinogen III => Protoporphyrinogen IX. Coproporphyrinogen III + 2 S-Adenosyl-L-methionine <=> Protoporphyrinogen IX + 2 CO2 + 2 L-Methionine + 2 5'-Deoxyadenosine (R06895, EC 1.3.98.3). Catalysed by oxygen-independent coproporphyrinogen III oxidase: hemN (EGY05_05780).
9. Protoporphyrinogen IX => Protoporphyrin. Protoporphyrinogen IX + 3 Acceptor <=> Protoporphyrin + 3 Reduced acceptor (R12605, EC 1.3.99.-). Catalysed by protoporphyrinogen IX oxidase: EGY05_05025.
10. Protoporphyrin => Heme. Protoporphyrin + Fe2+ <=> Heme + 2 H+ (R00310, EC 4.98.1.1). Catalysed by protoporphyrin/coproporphyrin ferrochelatase: EGY05_11645, EGY05_17485.

[Further reactions]
  Cob(II)yrinate a,c diamide => Adenosyl cobyrinate a,c diamide. 2 ATP + 2 Cob(II)yrinate a,c diamide + [Reduced NADPH---hemoprotein reductase] <=> 2 Triphosphate + 2 Adenosyl cobyrinate a,c diamide + [Oxidized NADPH---hemoprotein reductase] (R12184, EC 2.5.1.17). Catalysed by cob(I)alamin adenosyltransferase: EGY05_16210.
  Dimethylbenzimidazole => N1-(5-Phospho-alpha-D-ribosyl)-5,6-dimethylbenzimidazole. Nicotinate D-ribonucleotide + Dimethylbenzimidazole <=> Nicotinate + N1-(5-Phospho-alpha-D-ribosyl)-5,6-dimethylbenzimidazole + H+ (R04148, EC 2.4.2.21). Catalysed by nicotinate-nucleotide--dimethylbenzimidazole phosphoribosyltransferase: cobT (EGY05_04105).
  N1-(5-Phospho-alpha-D-ribosyl)-5,6-dimethylbenzimidazole => alpha-Ribazole. N1-(5-Phospho-alpha-D-ribosyl)-5,6-dimethylbenzimidazole + H2O <=> alpha-Ribazole + Orthophosphate (R04594, EC 3.1.3.73). Catalysed by alpha-ribazole phosphatase: EGY05_04115.
  Adenosine-GDP-cobinamide + alpha-Ribazole => Cobamide coenzyme. Cobamide coenzyme + GMP <=> Adenosine-GDP-cobinamide + alpha-Ribazole (R05223, EC 2.7.8.26). Catalysed by adenosylcobinamide-GDP ribazoletransferase: EGY05_04110.
  Coproporphyrin III => Fe-coproporphyrin III. Fe-coproporphyrin III + 2 H+ <=> Coproporphyrin III + Fe2+ (R11329, EC 4.99.1.9). Catalysed by protoporphyrin/coproporphyrin ferrochelatase: EGY05_11645, EGY05_17485.
  Cob(I)yrinate a,c diamide => Adenosyl cobyrinate a,c diamide. Cob(I)yrinate a,c diamide + ATP <=> Adenosyl cobyrinate a,c diamide + Triphosphate (R05220, EC 2.5.1.17). Catalysed by cob(I)alamin adenosyltransferase: EGY05_16210.
  Uroporphyrinogen I => Coproporphyrinogen I. Uroporphyrinogen I <=> Coproporphyrinogen I + 4 CO2 (R04972, EC 4.1.1.37). Catalysed by uroporphyrinogen decarboxylase: hemE.
  Protoporphyrin => Magnesium protoporphyrin. ATP + Protoporphyrin + Magnesium cation + H2O <=> ADP + Orthophosphate + Magnesium protoporphyrin + 2 H+ (R03877, EC 6.6.1.1). Catalysed by magnesium chelatase subunit I: EGY05_06300.
  Cob(I)alamin => Cobamide coenzyme. ATP + Cob(I)alamin <=> Triphosphate + Cobamide coenzyme (R01492, EC 2.5.1.17). Catalysed by cob(I)alamin adenosyltransferase: EGY05_16210.
  Cobinamide => Adenosyl cobinamide. ATP + Cobinamide <=> Triphosphate + Adenosyl cobinamide (R07268, EC 2.5.1.17). Catalysed by cob(I)alamin adenosyltransferase: EGY05_16210.

Name of this pathway: Porphyrin metabolism - Chryseobacterium arthrosphaerae
KEGG pathway carh00860
Class: Metabolism > Metabolism of cofactors and vitamins

[Modules complete in this genome]
  Heme biosynthesis, plants and bacteria, glutamate => heme (M00121)
